Organism: Pseudorhodobacter turbinis S12M18, genome GCF_005234135.1 (Alphaproteobacteria); 17 of 20 orthologous groups of one pathway present.

- PurF, Glutamine phosphoribosylpyrophosphate amidotransferase (COG0034; EC 2.4.2.14): EOK75_RS13750 (WP_137194660.1, 487 aa)
  5-phospho-beta-D-ribosylamine + L-glutamate + diphosphate = 5-phospho-alpha-D-ribose 1-diphosphate + L-glutamine + H2O
- PurD, Phosphoribosylamine-glycine ligase (COG0151; EC 6.3.4.13): EOK75_RS18130 (WP_137195412.1, 420 aa)
  5-phospho-beta-D-ribosylamine + glycine + ATP = N(1)-(5-phospho-beta-D-ribosyl)glycinamide + ADP + phosphate + H(+)
- PurN, Folate-dependent phosphoribosylglycinamide formyltransferase (COG0299; EC 2.1.2.2): EOK75_RS12925 (WP_137194499.1, 195 aa)
  N(1)-(5-phospho-beta-D-ribosyl)glycinamide + (6R)-10-formyltetrahydrofolate = N(2)-formyl-N(1)-(5-phospho-beta-D-ribosyl)glycinamide + (6S)-5,6,7,8-tetrahydrofolate + H(+)
- PurU, Formyltetrahydrofolate hydrolase (COG0788; EC 3.5.1.10): EOK75_RS10655 (WP_137193931.1, 294 aa)
  (6R)-10-formyltetrahydrofolate + H2O = (6S)-5,6,7,8-tetrahydrofolate + formate + H(+)
- PurL1, Phosphoribosylformylglycinamidine (FGAM) synthase, synthetase domain (COG0046; EC 6.3.5.3): EOK75_RS13475 (WP_137194604.1, 720 aa)
  N(2)-formyl-N(1)-(5-phospho-beta-D-ribosyl)glycinamide + L-glutamine + ATP + H2O = 2-formamido-N(1)-(5-O-phospho-beta-D-ribosyl)acetamidine + L-glutamate + ADP + phosphate + H(+)
- PurL2, Phosphoribosylformylglycinamidine (FGAM) synthase, glutamine amidotransferase domain (COG0047; EC 6.3.5.3): EOK75_RS02875 (WP_137192492.1, 222 aa)
  N(2)-formyl-N(1)-(5-phospho-beta-D-ribosyl)glycinamide + L-glutamine + ATP + H2O = 2-formamido-N(1)-(5-O-phospho-beta-D-ribosyl)acetamidine + L-glutamate + ADP + phosphate + H(+)
- PurS, Phosphoribosylformylglycinamidine (FGAM) synthase, PurS subunit (COG1828; EC 6.3.5.3): EOK75_RS13740 (WP_137194658.1, 79 aa)
  N(2)-formyl-N(1)-(5-phospho-beta-D-ribosyl)glycinamide + L-glutamine + ATP + H2O = 2-formamido-N(1)-(5-O-phospho-beta-D-ribosyl)acetamidine + L-glutamate + ADP + phosphate + H(+)
- PurM, Phosphoribosylaminoimidazole (AIR) synthetase (COG0150; EC 6.3.3.1): EOK75_RS12920 (WP_137194498.1, 347 aa)
  2-formamido-N(1)-(5-O-phospho-beta-D-ribosyl)acetamidine + ATP = 5-amino-1-(5-phospho-beta-D-ribosyl)imidazole + ADP + phosphate + H(+)
- PurK, Phosphoribosylaminoimidazole carboxylase (NCAIR synthetase) (COG0026; EC 6.3.4.18): EOK75_RS12030 (WP_137194180.1, 358 aa)
  5-amino-1-(5-phospho-beta-D-ribosyl)imidazole + hydrogencarbonate + ATP = 5-carboxyamino-1-(5-phospho-D-ribosyl)imidazole + ADP + phosphate + 2 H(+)
- PurE, Phosphoribosylcarboxyaminoimidazole (NCAIR) mutase (COG0041; EC 5.4.99.18): EOK75_RS12035 (WP_137194181.1, 161 aa)
  5-carboxyamino-1-(5-phospho-D-ribosyl)imidazole + H(+) = 5-amino-1-(5-phospho-D-ribosyl)imidazole-4-carboxylate
- PurC, Phosphoribosylaminoimidazole-succinocarboxamide (SAICAR) synthase (COG0152; EC 6.3.2.6): EOK75_RS13735 (WP_137194656.1, 253 aa), EOK75_RS16995 (WP_137195206.1, 318 aa)
  5-amino-1-(5-phospho-D-ribosyl)imidazole-4-carboxylate + L-aspartate + ATP = (2S)-2-[5-amino-1-(5-phospho-beta-D-ribosyl)imidazole-4-carboxamido]succinate + ADP + phosphate + 2 H(+)
- PurB, Adenylosuccinate lyase (COG0015; EC 4.3.2.2): EOK75_RS00815 (WP_137192175.1, 433 aa)
  (1) N(6)-(1,2-dicarboxyethyl)-AMP = fumarate + AMP. (2) (2S)-2-[5-amino-1-(5-phospho-beta-D-ribosyl)imidazole-4-carboxamido]succinate = 5-amino-1-(5-phospho-beta-D-ribosyl)imidazole-4-carboxamide + fumarate
- PurH, Phosphoribosylaminoimidazolecarboxamide formyltransferase (AICAR transformylase) (COG0138; EC 2.1.2.3): EOK75_RS10405 (WP_137193889.1, 529 aa)
  (6R)-10-formyltetrahydrofolate + 5-amino-1-(5-phospho-beta-D-ribosyl)imidazole-4-carboxamide = 5-formamido-1-(5-phospho-D-ribosyl)imidazole-4-carboxamide + (6S)-5,6,7,8-tetrahydrofolate
- PurA, Adenylosuccinate synthase (COG0104; EC 6.3.4.4): EOK75_RS00785 (WP_137192169.1, 430 aa)
  IMP + L-aspartate + GTP = N(6)-(1,2-dicarboxyethyl)-AMP + GDP + phosphate + 2 H(+)
- GuaB, IMP dehydrogenase/GMP reductase (COG0516; EC 1.1.1.205): EOK75_RS13625 (WP_137194636.1, 482 aa)
  IMP + NAD(+) + H2O = XMP + NADH + H(+)
- GuaA1, GMP synthase, glutamine amidotransferase domain (COG0518; EC 6.3.5.2): EOK75_RS02745 (WP_137192472.1, 518 aa), EOK75_RS12520 (WP_137194423.1, 226 aa)
  XMP + L-glutamine + ATP + H2O = GMP + L-glutamate + AMP + diphosphate + 2 H(+)
- GuaA2, GMP synthase, PP-ATPase domain/subunit (COG0519; EC 6.3.5.2): EOK75_RS02745 (WP_137192472.1, 518 aa)
  XMP + L-glutamine + ATP + H2O = GMP + L-glutamate + AMP + diphosphate + 2 H(+)
Not found in this genome: PurT (COG0027), PurP (COG1759), PurO (COG3363)

Pathway or system: Purine biosynthesis.
